# ABC transporters - Paenibacillus beijingensis
KEGG pathway pbj02010
Organism: Paenibacillus beijingensis (Prokaryotes > Bacteria > Bacilli > Paenibacillus)
Projected from a reference pathway through KEGG orthologs, so not all of it need apply to this organism.
Class: Environmental Information Processing > Membrane transport

The ATP-binding cassette (ABC) transporters form one of the largest known protein families, and are widespread in bacteria, archaea, and eukaryotes. They couple ATP hydrolysis to active transport of a wide variety of substrates such as ions, sugars, lipids, sterols, peptides, proteins, and drugs. The structure of a prokaryotic ABC transporter usually consists of three components; typically two integral membrane proteins each having six transmembrane segments, two peripheral proteins that bind and hydrolyze ATP, and a periplasmic (or lipoprotein) substrate-binding protein. Many of the genes for the three components form operons as in fact observed in many bacterial and archaeal genomes. On the other hand, in a typical eukaryotic ABC transporter, the membrane spanning protein and the ATP-binding protein are fused, forming a multi-domain protein with the membrane-spanning domain (MSD) and the nucleotide-binding domain (NBD).

## Interactions and regulation (reference wiring, genes placed by orthology)
Key: -> activation, -| inhibition, => induced expression, =| repressed expression, --- binding, -+- dissociation, ..> indirect effect, -/- lost interaction, ... state change.
Sulfate/Thiosulfate is linked to the complex of VN24_02755 [cysA] + cysW/VN24_02760 [cysW] + VN24_02765 [cysU]/VN24_16045 [cysU] (relation type not given)
Orthophosphate is linked to the complex of pstB + VN24_01690 [pstA]/VN24_02580 [pstA] + VN24_01695 [pstC]/VN24_02585 [pstC] + VN24_01700 [pstS]/VN24_02590 [pstS] (relation type not given)
Orthophosphoric monoester is linked to VN24_23925 [phnC] (relation type not given)
Teichoic acid is linked to the complex of VN24_08475 [tagH] + VN24_08480 [tagG] (relation type not given)
Alkanesulfonate is linked to the complex of VN24_03795 [ssuB] + VN24_03780 [ssuC]/VN24_03785 [ssuC] + VN24_03765 [ssuA]/VN24_22995 [ssuA] (relation type not given)
L-Aspartate/L-Glutamate/L-Glutamine is linked to the complex of VN24_21815 [peb1A] + VN24_21820 [peb1B]/VN24_21825 [peb1B] + VN24_21810 [peb1C] (relation type not given)
Spermidine/Putrescine is linked to the complex of VN24_05410 [potA] + VN24_05405 [potB] + VN24_05400 [potC] + VN24_05415 [potD] (relation type not given)
Fe3+ is linked to the complex of VN24_00785 [afuC] group (VN24_00785 [afuC], VN24_11520 [afuC], VN24_13210 [afuC], VN24_13525 [afuC]) + VN24_00780 [afuB] group (VN24_00780 [afuB], VN24_11515 [afuB], VN24_13215 [afuB], VN24_13520 [afuB]) + VN24_00790 [afuA] group (VN24_00790 [afuA], VN24_11510 [afuA], VN24_13205 [afuA], VN24_13515 [afuA]) (relation type not given)
Molybdate is linked to the complex of VN24_11890 [modB] + VN24_07535 [modA]/VN24_11895 [modA] (relation type not given)
L-Cystine is linked to VN24_03815 [tcyC] (relation type not given)
Bacitracin is linked to the complex of VN24_16895 [bceA] + VN24_16900 [bceB] (relation type not given)
L-Arginine/L-Lysine/L-Histidine is linked to the complex of VN24_23410 [artQ] + glnQ (relation type not given)
S-Methyl-L-cysteine is linked to the complex of VN24_11355 [yxeO] + VN24_11360 [yxeN] + VN24_11365 [yxeM] (relation type not given)
Maltose/Maltodextrin is linked to VN24_11045 [msmX]/VN24_14660 [msmX] (relation type not given)
Betaine/Choline/L-Proline is linked to the complex of VN24_07400 [proV]/VN24_21850 [proV] + VN24_07395 [proW]/VN24_21855 [proW] + VN24_07390 [proX]/VN24_21860 [proX] (relation type not given)
Betaine/Choline/L-Proline is linked to the complex of VN24_00600 [opuA] + VN24_00610 [opuBD]/VN24_00615 [opuBD] + VN24_00605 [opuC] (relation type not given)
Galactose oligosaccharide/Cyclomaltodextrin/Maltodextrin is linked to the complex of VN24_11045 [msmX]/VN24_14660 [msmX] + VN24_01495 [ganQ] group (VN24_01495 [ganQ], VN24_03210 [ganQ], VN24_04860 [ganQ], VN24_16495 [ganQ], VN24_16850 [ganQ], VN24_18305 [ganQ], VN24_23305 [ganQ]) + VN24_01500 [ganP] group (VN24_01500 [ganP], VN24_03215 [ganP], VN24_04865 [ganP], VN24_16490 [ganP], VN24_16855 [ganP], VN24_18300 [ganP], VN24_23310 [ganP]) + VN24_00895 [cycB] group (VN24_00895 [cycB], VN24_01505 [cycB], VN24_03220 [cycB], VN24_04135 [cycB], VN24_04870 [cycB], VN24_04880 [cycB], VN24_13065 [cycB], VN24_16485 [cycB], VN24_16860 [cycB], VN24_18295 [cycB], VN24_23315 [cycB]) (relation type not given)
L-Valine/L-Leucine/L-Isoleucine is linked to the complex of VN24_05580 [livF] group (VN24_05580 [livF], VN24_09620 [livF], VN24_13610 [livF], VN24_23755 [livF]) + VN24_05585 [livG] group (VN24_05585 [livG], VN24_09625 [livG], VN24_13605 [livG], VN24_23760 [livG]) + VN24_09630 [livM]/VN24_13600 [livM]/VN24_23765 [livM] + VN24_05595 [livH] group (VN24_05595 [livH], VN24_09635 [livH], VN24_13595 [livH], VN24_23770 [livH]) + VN24_05600 [livK] group (VN24_05600 [livK], VN24_09640 [livK], VN24_13590 [livK], VN24_23775 [livK]) (relation type not given)
Melibiose/Raffinose/Isomaltotriose is linked to the complex of VN24_11045 [msmX]/VN24_14660 [msmX] + VN24_02800 [msmG] group (VN24_02800 [msmG], VN24_13725 [msmG], VN24_14005 [msmG], VN24_16765 [msmG], VN24_23070 [msmG], VN24_25810 [msmG]) + VN24_02805 [msmF] group (VN24_02805 [msmF], VN24_13720 [msmF], VN24_14000 [msmF], VN24_22910 [msmF], VN24_23075 [msmF], VN24_25815 [msmF], VN24_26015 [msmF]) + VN24_02810 [msmE] group (VN24_02810 [msmE], VN24_13715 [msmE], VN24_13995 [msmE], VN24_16755 [msmE], VN24_18410 [msmE], VN24_23080 [msmE], VN24_25820 [msmE], VN24_26020 [msmE]) (relation type not given)
Mannitol/D-Sorbitol is linked to VN24_11045 [msmX]/VN24_14660 [msmX] (relation type not given)
D-Methionine is linked to the complex of VN24_09190 [metN]/VN24_13875 [metN] + VN24_09185 [metI]/VN24_13870 [metI] + VN24_09180 [metQ]/VN24_13865 [metQ] (relation type not given)
Urea is linked to the complex of VN24_10440 [urtE]/VN24_14960 [urtE] + VN24_10435 [urtD]/VN24_14955 [urtD] + VN24_10430 [urtC]/VN24_14950 [urtC] + VN24_10425 [urtB]/VN24_14945 [urtB] + VN24_10420 [urtA]/VN24_14940 [urtA] (relation type not given)
Sucrose/Maltose/alpha,alpha-Trehalose is linked to VN24_11045 [msmX]/VN24_14660 [msmX] (relation type not given)
Aldotetraouronic acid is linked to the complex of VN24_01180 [lplC] group (VN24_01180 [lplC], VN24_03915 [lplC], VN24_04840 [lplC], VN24_06290 [lplC], VN24_06395 [lplC], VN24_09295 [lplC], VN24_13115 [lplC], VN24_15030 [lplC], VN24_16120 [lplC], VN24_22615 [lplC]) + VN24_01185 [lplB] group (VN24_01185 [lplB], VN24_03920 [lplB], VN24_04845 [lplB], VN24_06210 [lplB], VN24_06295 [lplB], VN24_06400 [lplB], VN24_09290 [lplB], VN24_13110 [lplB], VN24_15035 [lplB], VN24_16115 [lplB], VN24_22620 [lplB]) + VN24_01190 [lplA] group (VN24_01190 [lplA], VN24_01510 [lplA], VN24_03910 [lplA], VN24_04835 [lplA], VN24_06285 [lplA], VN24_06390 [lplA], VN24_09300 [lplA], VN24_13120 [lplA], VN24_15025 [lplA], VN24_16125 [lplA], VN24_22600 [lplA], VN24_22610 [lplA]) (relation type not given)
Oligopeptide is linked to the complex of VN24_01420 [oppF]/VN24_22295 [oppF] + VN24_01425 [oppD]/VN24_22290 [oppD] + VN24_01430 [oppC]/VN24_22285 [oppC] + VN24_01435 [oppB]/VN24_22280 [oppB] + VN24_01440 [oppA]/VN24_22275 [oppA] (relation type not given)
Dipeptide is linked to the complex of VN24_22070 [dppD] + VN24_22065 [dppC] + VN24_22060 [dppB1] + VN24_22075 [dppE] (relation type not given)
alpha,alpha-Trehalose/Maltose is linked to the complex of VN24_13775 [thuG] + VN24_13770 [thuF] + VN24_13765 [thuE] (relation type not given)
Cellobiose is linked to VN24_11045 [msmX]/VN24_14660 [msmX] (relation type not given)
Chitobiose is linked to the complex of VN24_04985 [chiG] + VN24_04990 [chiF] + VN24_04995 [chiE] (relation type not given)
alpha-1,5-L-Arabinobiose/alpha-1,5-L-Arabinotriose/alpha-1,5-L-Arabinotetraose is linked to VN24_11045 [msmX]/VN24_14660 [msmX] (relation type not given)
Chitobiose is linked to VN24_11045 [msmX]/VN24_14660 [msmX] (relation type not given)
Fe(III)dicitrate is linked to the complex of VN24_09800 [fecB] + VN24_09805 [fecC] + fecD (relation type not given)
Fe(III)hydroxamate is linked to the complex of VN24_00150 [fhuD]/VN24_22205 [fhuD] + VN24_00145 [fhuB]/VN24_22210 [fhuB] (relation type not given)
D-Glucose/D-Mannose is linked to VN24_11045 [msmX]/VN24_14660 [msmX] (relation type not given)
Adenosine/Inosine/Uridine is linked to the complex of VN24_02700 [bmpA] group (VN24_02700 [bmpA], VN24_07165 [bmpA], VN24_10570 [bmpA], VN24_13565 [bmpA], VN24_13680 [bmpA], VN24_14725 [bmpA], VN24_23615 [bmpA]) + VN24_07150 [nupC] group (VN24_07150 [nupC], VN24_10585 [nupC], VN24_13695 [nupC], VN24_14740 [nupC]) + VN24_02695 [nupA] group (VN24_02695 [nupA], VN24_07160 [nupA], VN24_10575 [nupA], VN24_13685 [nupA], VN24_14730 [nupA], VN24_23630 [nupA]) + VN24_02690 [nupB] group (VN24_02690 [nupB], VN24_07155 [nupB], VN24_10580 [nupB], VN24_13690 [nupB], VN24_14735 [nupB], VN24_23625 [nupB]) (relation type not given)
Zinc cation is linked to the complex of VN24_18820 [znuC]/VN24_25415 [znuC] + VN24_18825 [znuB]/VN24_25410 [znuB] + VN24_18830 [znuA]/VN24_25420 [znuA] (relation type not given)
Zinc cation/Manganese/Fe2+ is linked to the complex of VN24_16200 [troB] + VN24_16210 [troD] + VN24_16205 [troC] + VN24_16195 [troA] (relation type not given)
Methyl beta-D-galactoside is linked to the complex of VN24_23090 [mglA] + VN24_23085 [mglC] (relation type not given)
AI-2/D-Ribose/D-Xylose is linked to the complex of VN24_05665 [rbsA]/VN24_12100 [rbsA] + VN24_05660 [rbsC]/VN24_12105 [rbsC] + VN24_05670 [rbsB]/VN24_12125 [rbsB]/VN24_23095 [rbsB] (relation type not given)
Cobalt ion is linked to the complex of VN24_03435 [cbiQ] + VN24_03445 [cbiM] + VN24_03430 [cbiO] + VN24_03440 [cbiN] (relation type not given)
Nickel is linked to the complex of VN24_03435 [cbiQ] + VN24_03445 [cbiM] + VN24_03430 [cbiO] (relation type not given)
Biotin is linked to VN24_21285 [bioY] (relation type not given)
Biotin is linked to the complex of VN24_00865 [ecfT]/VN24_18790 [ecfT]/VN24_21300 [ecfT] + VN24_21290 [ecfA1] + VN24_21285 [bioY] (relation type not given)
sn-Glycerol 3-phosphate is linked to the complex of VN24_11975 [ugpC] + VN24_11985 [ugpE] + VN24_11980 [ugpA] + VN24_11990 [ugpB] (relation type not given)

## Genes
VN24_02750: sulfate ABC transporter substrate-binding protein [K23163]
VN24_16040: sulfate transporter subunit [K23163]
VN24_02765: sulfate ABC transporter permease [K02046]
VN24_16045: sulfate transporter [K02046]
VN24_02760: sulfate ABC transporter [K02047]
cysW (VN24_16050): sulfate/thiosulfate transporter permease subunit [K02047]
VN24_02755: ABC transporter [K02045; EC 7.3.2.3]
VN24_03765: nitrate ABC transporter substrate-binding protein [K15553]
VN24_22995: hypothetical protein [K15553]
VN24_03780: ABC transporter permease [K15554]
VN24_03785: ABC transporter permease [K15554]
VN24_03795: sulfonate ABC transporter ATP-binding protein [K15555; EC 7.6.2.14]
VN24_07535: molybdenum ABC transporter substrate-binding protein [K02020]
VN24_11895: molybdenum ABC transporter substrate-binding protein [K02020]
VN24_11890: molybdenum ABC transporter permease [K02018]
VN24_00790: iron ABC transporter substrate-binding protein [K02012]
VN24_11510: ABC transporter substrate-binding protein [K02012]
VN24_13205: iron ABC transporter substrate-binding protein [K02012]
VN24_13515: ABC transporter substrate-binding protein [K02012]
VN24_00780: iron ABC transporter permease [K02011]
VN24_11515: ABC transporter permease [K02011]
VN24_13215: iron ABC transporter permease [K02011]
VN24_13520: ABC transporter permease [K02011]
VN24_00785: ABC transporter [K02010; EC 7.2.2.7]
VN24_11520: ABC transporter [K02010; EC 7.2.2.7]
VN24_13210: peptide ABC transporter substrate-binding protein [K02010; EC 7.2.2.7]
VN24_13525: transporter [K02010; EC 7.2.2.7]
VN24_05415: hypothetical protein [K11069]
VN24_05400: hypothetical protein [K11070]
VN24_05405: hypothetical protein [K11071]
VN24_05410: hypothetical protein [K11072; EC 7.6.2.11]
VN24_07390: glycine/betaine ABC transporter substrate-binding protein [K02002]
VN24_21860: glycine/betaine ABC transporter [K02002]
VN24_07395: glycine/betaine ABC transporter [K02001]
VN24_21855: glycine/betaine ABC transporter [K02001]
VN24_07400: glycine/betaine ABC transporter ATP-binding protein [K02000; EC 7.6.2.9]
VN24_21850: glycine/betaine ABC transporter ATP-binding protein [K02000; EC 7.6.2.9]
VN24_00605: hypothetical protein [K05845]
VN24_00610: hypothetical protein [K05846]
VN24_00615: hypothetical protein [K05846]
VN24_00600: ABC transporter ATP-binding protein [K05847; EC 7.6.2.9]
VN24_11045: glycerol-3-phosphate ABC transporter ATP-binding protein [K10112; EC 7.5.2.-]
VN24_14660: sugar ABC transporter ATP-binding protein [K10112; EC 7.5.2.-]
VN24_00895: hypothetical protein [K15770]
VN24_01505: hypothetical protein [K15770]
VN24_03220: hypothetical protein [K15770]
VN24_04135: hypothetical protein [K15770]
VN24_04870: hypothetical protein [K15770]
VN24_04880: hypothetical protein [K15770]
VN24_13065: hypothetical protein [K15770]
VN24_16485: hypothetical protein [K15770]
VN24_16860: ABC transporter substrate-binding protein [K15770]
VN24_18295: hypothetical protein [K15770]
VN24_23315: hypothetical protein [K15770]
VN24_01500: sugar ABC transporter permease [K15771]
VN24_03215: sugar ABC transporter permease [K15771]
VN24_04865: sugar ABC transporter permease [K15771]
VN24_16490: sugar ABC transporter permease [K15771]
VN24_16855: sugar ABC transporter permease [K15771]
VN24_18300: sugar ABC transporter permease [K15771]
VN24_23310: sugar ABC transporter permease [K15771]
VN24_01495: arabinogalactan ABC transporter permease [K15772]
VN24_03210: arabinogalactan ABC transporter permease [K15772]
VN24_04860: arabinogalactan ABC transporter permease [K15772]
VN24_16495: arabinogalactan ABC transporter permease [K15772]
VN24_16850: arabinogalactan ABC transporter permease [K15772]
VN24_18305: arabinogalactan ABC transporter permease [K15772]
VN24_23305: arabinogalactan ABC transporter permease [K15772]
VN24_02810: hypothetical protein [K10117]
VN24_13715: hypothetical protein [K10117]
VN24_13995: sugar ABC transporter substrate-binding protein [K10117]
VN24_16755: hypothetical protein [K10117]
VN24_18410: hypothetical protein [K10117]
VN24_23080: sugar ABC transporter substrate-binding protein [K10117]
VN24_25820: hypothetical protein [K10117]
VN24_26020: binding protein msmE [K10117]
VN24_02805: sugar ABC transporter permease [K10118]
VN24_13720: sugar ABC transporter permease [K10118]
VN24_14000: ABC transporter permease [K10118]
VN24_22910: sugar ABC transporter permease [K10118]
VN24_23075: sugar ABC transporter permease [K10118]
VN24_25815: ABC transporter permease [K10118]
VN24_26015: glycerol-3-phosphate ABC transporter permease [K10118]
VN24_02800: ABC transporter permease [K10119]
VN24_13725: sugar ABC transporter permease [K10119]
VN24_14005: sugar ABC transporter permease [K10119]
VN24_16765: hypothetical protein [K10119]
VN24_23070: sugar ABC transporter permease [K10119]
VN24_25810: ABC transporter permease [K10119]
VN24_01190: ABC transporter substrate-binding protein [K17318]
VN24_01510: sugar ABC transporter substrate-binding protein [K17318]
VN24_03910: ABC transporter substrate-binding protein [K17318]
VN24_04835: hypothetical protein [K17318]
VN24_06285: hypothetical protein [K17318]
VN24_06390: hypothetical protein [K17318]
VN24_09300: hypothetical protein [K17318]
VN24_13120: hypothetical protein [K17318]
VN24_15025: ABC transporter substrate-binding protein [K17318]
VN24_16125: ABC transporter substrate-binding protein [K17318]
VN24_22600: hypothetical protein [K17318]
VN24_22610: hypothetical protein [K17318]
VN24_01185: ABC transporter permease [K17319]
VN24_03920: sugar ABC transporter permease [K17319]
VN24_04845: sugar ABC transporter permease [K17319]
VN24_06210: hypothetical protein [K17319]
VN24_06295: protein lplB [K17319]
VN24_06400: protein lplB [K17319]
VN24_09290: protein lplB [K17319]
VN24_13110: protein lplB [K17319]
VN24_15035: sugar ABC transporter permease [K17319]
VN24_16115: protein lplB [K17319]
VN24_22620: sugar ABC transporter permease [K17319]
VN24_01180: ABC transporter permease [K17320]
VN24_03915: sugar ABC transporter permease [K17320]
VN24_04840: sugar ABC transporter permease [K17320]
VN24_06290: ABC transporter permease [K17320]
VN24_06395: ABC transporter permease [K17320]
VN24_09295: hypothetical protein [K17320]
VN24_13115: ABC transporter permease [K17320]
VN24_15030: sugar ABC transporter permease [K17320]
VN24_16120: ABC transporter permease [K17320]
VN24_22615: sugar ABC transporter permease [K17320]
VN24_13765: ABC transporter substrate-binding protein [K10236]
VN24_13770: ABC transporter permease [K10237]
VN24_13775: sugar ABC transporter permease [K10238]
VN24_04995: sugar ABC transporter substrate-binding protein [K17244]
VN24_04990: lactose ABC transporter permease [K17245]
VN24_04985: sugar ABC transporter permease [K17246]
VN24_02700: adenine nucleotide translocator 1 [K07335]
VN24_07165: ABC transporter substrate-binding protein [K07335]
VN24_10570: CD4+ T-cell-stimulating antigen [K07335]
VN24_13565: membrane protein [K07335]
VN24_13680: ABC transporter substrate-binding protein [K07335]
VN24_14725: membrane protein [K07335]
VN24_23615: membrane protein [K07335]
VN24_02690: ABC transporter permease [K23535]
VN24_07155: hypothetical protein [K23535]
VN24_10580: branched-chain amino acid ABC transporter permease [K23535]
VN24_13690: ABC transporter permease [K23535]
VN24_14735: ABC transporter permease [K23535]
VN24_23625: ABC transporter permease [K23535]
VN24_07150: inner-membrane translocator [K23536]
VN24_10585: sugar ABC transporter permease [K23536]
VN24_13695: sugar ABC transporter permease [K23536]
VN24_14740: ABC transporter permease [K23536]
VN24_02695: ABC transporter ATP-binding protein [K23537]
VN24_07160: ABC transporter ATP-binding protein [K23537]
VN24_10575: heme ABC transporter ATP-binding protein [K23537]
VN24_13685: ABC transporter ATP-binding protein [K23537]
VN24_14730: ABC transporter [K23537]
VN24_23630: hypothetical protein [K23537]
VN24_05670: ribose ABC transporter substrate-binding protein [K10439]
VN24_12125: hypothetical protein [K10439]
VN24_23095: LacI family transcriptional regulator [K10439]
VN24_05660: ABC transporter permease [K10440]
VN24_12105: hypothetical protein [K10440]
VN24_05665: hypothetical protein [K10441; EC 7.5.2.7]
VN24_12100: hypothetical protein [K10441; EC 7.5.2.7]
VN24_23085: hypothetical protein [K10541]
VN24_23090: sugar ABC transporter ATP-binding protein [K10542; EC 7.5.2.11]
VN24_11990: glycerol-3-phosphate ABC transporter substrate-binding protein [K05813]
VN24_11980: ABC transporter permease [K05814]
VN24_11985: sugar ABC transporter permease [K05815]
VN24_11975: ABC transporter ATP-binding protein [K05816; EC 7.6.2.10]
VN24_01700: phosphate ABC transporter substrate-binding protein [K02040]
VN24_02590: phosphate ABC transporter substrate-binding protein [K02040]
VN24_01695: phosphate ABC transporter permease [K02037]
VN24_02585: phosphate ABC transporter permease [K02037]
VN24_01690: phosphate ABC transporter permease [K02038]
VN24_02580: phosphate ABC transporter permease [K02038]
pstB (VN24_01685): phosphate ABC transporter ATP-binding protein [K02036; EC 7.3.2.1]
pstB (VN24_02575): phosphate ABC transporter ATP-binding protein [K02036; EC 7.3.2.1]
VN24_23925: phosphonate ABC transporter ATP-binding protein [K02041; EC 7.3.2.2]
VN24_21815: hypothetical protein [K10039]
VN24_21820: glutamine ABC transporter permease [K10040]
VN24_21825: glutamine ABC transporter permease [K10040]
VN24_21810: amino acid ABC transporter ATPase [K10041; EC 7.4.2.1]
VN24_03815: hypothetical protein [K10010; EC 7.4.2.1]
VN24_11365: hypothetical protein [K16961]
VN24_11360: ABC transporter permease [K16962]
VN24_11355: amino acid ABC transporter ATP-binding protein [K16963]
VN24_23410: amino acid ABC transporter substrate-binding protein [K17077]
glnQ (VN24_23405): glutamine ABC transporter ATP-binding protein [K23060; EC 7.4.2.1]
VN24_05600: hypothetical protein [K01999]
VN24_09640: ABC transporter substrate-binding protein [K01999]
VN24_13590: hypothetical protein [K01999]
VN24_23775: hypothetical protein [K01999]
VN24_05595: hypothetical protein [K01997]
VN24_09635: ABC transporter permease [K01997]
VN24_13595: hypothetical protein [K01997]
VN24_23770: hypothetical protein [K01997]
VN24_09630: branched-chain amino acid ABC transporter permease [K01998]
VN24_13600: hypothetical protein [K01998]
VN24_23765: hypothetical protein [K01998]
VN24_05585: hypothetical protein [K01995]
VN24_09625: ABC transporter [K01995]
VN24_13605: hypothetical protein [K01995]
VN24_23760: hypothetical protein [K01995]
VN24_05580: amino acid ABC transporter ATPase [K01996]
VN24_09620: amino acid ABC transporter ATPase [K01996]
VN24_13610: amino acid ABC transporter ATPase [K01996]
VN24_23755: amino acid ABC transporter ATPase [K01996]
VN24_09180: methionine ABC transporter ATPase [K02073]
VN24_13865: methionine ABC transporter substrate-binding protein [K02073]
VN24_09185: methionine ABC transporter permease [K02072]
VN24_13870: metal ABC transporter permease [K02072]
VN24_09190: methionine ABC transporter ATP-binding protein [K02071]
VN24_13875: methionine ABC transporter ATP-binding protein [K02071]
VN24_10420: ABC transporter substrate-binding protein [K11959]
VN24_14940: hypothetical protein [K11959]
VN24_10425: ABC transporter permease [K11960]
VN24_14945: hypothetical protein [K11960]
VN24_10430: urea ABC transporter permease [K11961]
VN24_14950: hypothetical protein [K11961]
VN24_10435: urea ABC transporter ATP-binding protein [K11962]
VN24_14955: hypothetical protein [K11962]
VN24_10440: urea ABC transporter ATP-binding protein [K11963]
VN24_14960: hypothetical protein [K11963]
VN24_01440: hypothetical protein [K15580]
VN24_22275: hypothetical protein [K15580]
VN24_01435: peptide ABC transporter permease [K15581]
VN24_22280: peptide ABC transporter permease [K15581]
VN24_01430: diguanylate cyclase [K15582]
VN24_22285: peptide ABC transporter permease [K15582]
VN24_01425: peptide ABC transporter ATP-binding protein [K15583]
VN24_22290: peptide ABC transporter ATP-binding protein [K15583]
VN24_01420: peptide ABC transporter ATP-binding protein [K10823]
VN24_22295: peptide ABC transporter ATP-binding protein [K10823]
VN24_22075: cytochrome C [K16199]
VN24_22060: peptide ABC transporter permease [K16200]
VN24_22065: diguanylate cyclase [K16201]
VN24_22070: peptide ABC transporter ATP-binding protein [K16202]
VN24_09800: ABC transporter substrate-binding protein [K23181]
fecD (VN24_09810): iron-dicitrate transporter subunit FecD [K23182]
VN24_09805: ABC transporter permease [K23183]
VN24_00150: hypothetical protein [K23227]
VN24_22205: hypothetical protein [K23227]
VN24_00145: hypothetical protein [K23228]
VN24_22210: hypothetical protein [K23228]
VN24_18830: zinc ABC transporter substrate-binding protein [K09815]
VN24_25420: ABC transporter substrate-binding protein [K09815]
VN24_18825: zinc ABC transporter permease [K09816]
VN24_25410: metal ABC transporter permease [K09816]
VN24_18820: zinc ABC transporter ATP-binding protein [K09817; EC 7.2.2.20]
VN24_25415: ABC transporter [K09817; EC 7.2.2.20]
VN24_16195: manganese transporter [K11707]
VN24_16205: manganese ABC transporter [K11708]
VN24_16210: iron ABC transporter [K11709]
VN24_16200: manganese ABC transporter ATP-binding protein [K11710; EC 7.2.2.5]
VN24_03440: hypothetical protein [K02009]
VN24_03445: cobalamin biosynthesis protein CbiM [K02007]
VN24_03435: cobalt ABC transporter permease [K02008]
VN24_03430: cobalt ABC transporter ATP-binding protein [K02006]
VN24_21285: biotin biosynthesis protein BioY [K03523]
VN24_00865: cobalt transporter [K16785]
VN24_18790: hypothetical protein [K16785]
VN24_21300: hypothetical protein [K16785]
VN24_21290: hypothetical protein [K16786; EC 7.-.-.-]
VN24_08480: teichoic acid ABC transporter permease [K09692]
VN24_08475: ABC transporter [K09693; EC 7.5.2.4]
VN24_16900: hypothetical protein [K11632]
VN24_16895: bacitracin ABC transporter ATP-binding protein [K11631]
VN24_15890: permease [K20460]
VN24_15895: membrane protein [K20461]
VN24_15885: bacitracin ABC transporter ATP-binding protein [K20459]
VN24_07765: cell division protein FtsX [K09811]
VN24_07770: cell division protein FtsE [K09812]
VN24_08940: multidrug ABC transporter ATP-binding protein [K18889]
VN24_24030: ABC transporter [K18889]
VN24_24400: multidrug ABC transporter ATP-binding protein [K18889]
VN24_08945: multidrug ABC transporter permease [K18890]
VN24_24035: ABC transporter [K18890]
VN24_24395: multidrug ABC transporter ATP-binding protein [K18890]
VN24_08685: multidrug ABC transporter permease [K18104; EC 7.6.2.2]
VN24_08990: multidrug ABC transporter ATP-binding protein [K18887]
VN24_08985: ABC transporter [K18888]
VN24_14195: hypothetical protein [K16013]
VN24_23360: glycosyl transferase family 1 [K19350]
